Organism: Mixta theicola. Proteins placed by automatic annotation (unreviewed entries).

Member: ADP-glyceromanno-heptose 6-epimerase (EC 5.1.3.20). Genes: hldD (COO59_15585, A0A2K1Q6W9)
  ADP-D-glycero-beta-D-manno-heptose = ADP-L-glycero-beta-D-manno-heptose [RHEA:17577]
Member: D-glycero-beta-D-manno-heptose 1-phosphate adenylyltransferase (EC 2.7.7.70); D-glycero-beta-D-manno-heptose-7-phosphate kinase (EC 2.7.1.167). Genes: hldE (COO59_07960, A0A2K1QBL7)
  D-glycero-beta-D-manno-heptose 1-phosphate + ATP + H(+) = ADP-D-glycero-beta-D-manno-heptose + diphosphate [RHEA:27465]
  D-glycero-beta-D-manno-heptose 7-phosphate + ATP = D-glycero-beta-D-manno-heptose 1,7-bisphosphate + ADP + H(+) [RHEA:27473]
Member: lipid IVA 3-deoxy-D-manno-octulosonic acid transferase (EC 2.4.99.12); (Kdo)-lipid IVA 3-deoxy-D-manno-octulosonic acid transferase (EC 2.4.99.13). Genes: COO59_15530 (A0A2K1Q6W8)
  lipid IVA (E. coli) + CMP-3-deoxy-beta-D-manno-octulosonate = alpha-Kdo-(2->6)-lipid IVA (E. coli) + CMP + H(+) [RHEA:28066]
  alpha-Kdo-(2->6)-lipid IVA (E. coli) + CMP-3-deoxy-beta-D-manno-octulosonate = alpha-Kdo-(2->4)-alpha-Kdo-(2->6)-lipid IVA (E. coli) + CMP + H(+) [RHEA:28062]

Pathway: LPS core biosynthesis (bacterial outer membrane biogenesis) in Mixta theicola.
